Cryptococcus neoformans var. grubii H99 (sysyboom/iCNG99): Tryptophan metabolism
Organism: Cryptococcus neoformans
33 reactions and 33 genes.

reaction | equation | compartment | EC | gene rule | PMID
2-Aminomuconate semialdehyde:NAD+ 6-oxidoreductase | NAD+ + H2O + 2-Aminomuconate semialdehyde => NADH + 2 H+ + 2-Aminomuconate | cytoplasm | 1.2.1.32 | CNAG_06628 | -
Indole-3-acetaldehyde:NAD+ oxidoreductase | NAD+ + Indole-3-acetaldehyde + H2O => NADH + Indole-3-acetate + 2 H+ | cytoplasm | 1.2.1.3 | CNAG_06010 or CNAG_06018 or CNAG_01078 or CNAG_00735 or CNAG_05113 or CNAG_06628 | -
5-Hydroxyindoleacetaldehyde:NAD+ oxidoreductase | NAD+ + H2O + 5-Hydroxyindoleacetaldehyde => NADH + 2 H+ + 5-Hydroxyindoleacetate | cytoplasm | 1.2.1.3 | CNAG_06010 or CNAG_06018 or CNAG_01078 or CNAG_00735 or CNAG_05113 or CNAG_06628 | -
Indole-3-acetaldehyde:NAD+ oxidoreductase | NAD+ + Indole-3-acetaldehyde + H2O => NADH + Indole-3-acetate + 2 H+ | mitochondria | 1.2.1.3 | CNAG_06010 or CNAG_06018 or CNAG_01078 or CNAG_00735 or CNAG_05113 or CNAG_06628 | -
5-Hydroxyindoleacetaldehyde:NAD+ oxidoreductase | NAD+ + H2O + 5-Hydroxyindoleacetaldehyde => NADH + 2 H+ + 5-Hydroxyindoleacetate | mitochondria | 1.2.1.3 | CNAG_06010 or CNAG_06018 or CNAG_01078 or CNAG_00735 or CNAG_05113 or CNAG_06628 | -
L-kynurenine:2-oxoglutarate aminotransferase | L-Kynurenine + 2-Oxoglutarate <=> L-Glutamate + 4-(2-Aminophenyl)-2,4-dioxobutanoate | cytoplasm | 2.6.1.7 | CNAG_05820 or CNAG_00026 | -
3-hydroxy-L-kynurenine:2-oxoglutarate aminotransferase | 3-Hydroxy-L-kynurenine + 2-Oxoglutarate <=> L-Glutamate + 4-(2-Amino-3-hydroxyphenyl)-2,4-dioxobutanoate | cytoplasm | 2.6.1.7 | CNAG_05820 or CNAG_00026 | -
L-kynurenine:2-oxoglutarate aminotransferase | L-Kynurenine + 2-Oxoglutarate <=> L-Glutamate + 4-(2-Aminophenyl)-2,4-dioxobutanoate | mitochondria | 2.6.1.7 | CNAG_05820 or CNAG_00026 | -
3-hydroxy-L-kynurenine:2-oxoglutarate aminotransferase | 3-Hydroxy-L-kynurenine + 2-Oxoglutarate <=> L-Glutamate + 4-(2-Amino-3-hydroxyphenyl)-2,4-dioxobutanoate | mitochondria | 2.6.1.7 | CNAG_05820 or CNAG_00026 | -
(S)-3-Hydroxybutanoyl-CoA:NAD+ oxidoreductase | NAD+ + (S)-3-Hydroxybutanoyl-CoA <=> NADH + H+ + Acetoacetyl-CoA | cytoplasm | 1.1.1.35 | CNAG_04553 or CNAG_05378 or CNAG_04308 or CNAG_00861 or CNAG_02734 | -
acetyl-CoA:acetyl-CoA C-acetyltransferase | 2 Acetyl-CoA <=> CoA + Acetoacetyl-CoA | cytoplasm | 2.3.1.9, 2.3.1.16 | CNAG_00490 or CNAG_02918 or CNAG_00524 | -
(S)-3-Hydroxybutanoyl-CoA:NAD+ oxidoreductase | NAD+ + (S)-3-Hydroxybutanoyl-CoA <=> NADH + H+ + Acetoacetyl-CoA | mitochondria | 1.1.1.35 | CNAG_04553 or CNAG_05378 or CNAG_04308 or CNAG_00861 or CNAG_02734 | -
acetyl-CoA:acetyl-CoA C-acetyltransferase | 2 Acetyl-CoA <=> CoA + Acetoacetyl-CoA | mitochondria | 2.3.1.9, 2.3.1.16 | CNAG_00490 or CNAG_02918 or CNAG_00524 | -
(S)-3-Hydroxybutanoyl-CoA:NAD+ oxidoreductase | NAD+ + (S)-3-Hydroxybutanoyl-CoA <=> NADH + H+ + Acetoacetyl-CoA | nucleus | 1.1.1.35 | CNAG_04553 or CNAG_05378 or CNAG_04308 or CNAG_00861 or CNAG_02734 | -
(S)-3-hydroxybutanoyl-CoA hydro-lyase | (S)-3-Hydroxybutanoyl-CoA <=> H2O + Crotonoyl-CoA | mitochondria | 4.2.1.17 | CNAG_04531 | -
L-tryptophan:oxygen 2,3-oxidoreductase (decyclizing) | Oxygen + L-Tryptophan => L-Formylkynurenine | cytoplasm | 1.13.11.11, 1.13.11.52 | CNAG_02868 | -
Formylkynurenine hydrolase | L-Formylkynurenine + H2O => L-Alanine + H+ + Formylanthranilate | cytoplasm | 3.7.1.3 | CNAG_02780 | -
5-hydroxy-L-tryptophan:oxygen 2,3-dioxygenase (indole-decyclizing) | Oxygen + 5-Hydroxy-L-tryptophan => 5-Hydroxy-N-formylkynurenine | cytoplasm | 1.13.11.52 | CNAG_02868 | -
5-hydroxytryptamine:oxygen 2,3-dioxygenase (indole-decyclizing) | Serotonin + Oxygen => Formyl-5-hydroxykynurenamine | cytoplasm | 1.13.11.52 | CNAG_02868 | -
melatonin:oxygen 2,3-dioxygenase (indole-decyclizing) | Oxygen + Melatonin => Formyl-N-acetyl-5-methoxykynurenamine | cytoplasm | 1.13.11.52 | CNAG_02868 | -
L-Kynurenine,NADPH:oxygen oxidoreductase (3-hydroxylating) | Oxygen + NADPH + L-Kynurenine + H+ => NADP+ + H2O + 3-Hydroxy-L-kynurenine | mitochondria | 1.14.13.9 | CNAG_02793 | -
L-Kynurenine hydrolase | L-Kynurenine + H2O => L-Alanine + H+ + Anthranilate | cytoplasm | 3.7.1.3 | CNAG_02780 | -
3-Hydroxy-L-kynurenine hydrolase | H2O + 3-Hydroxy-L-kynurenine => L-Alanine + H+ + 3-Hydroxyanthranilate | cytoplasm | 3.7.1.3 | CNAG_02780 | -
3-Hydroxyanthranilate:oxygen 3,4-oxidoreductase (decyclizing) | Oxygen + 3-Hydroxyanthranilate => 2-Amino-3-carboxymuconate semialdehyde | cytoplasm | 1.13.11.6 | CNAG_04080 | -
Hydorogen-peroxide:hydrogen-peroxide oxidoreductase | 4 Oxygen + 2 3-Hydroxyanthranilate => 2 Superoxide + 2 Hydrogen peroxide + 2 H+ + Cinnavalininate | cytoplasm | 1.11.1.6, 1.11.1.21 | CNAG_00575 or CNAG_04981 or CNAG_05256 or CNAG_05015 | -
L-Kynurenine hydrolase | L-Kynurenine + H2O => L-Alanine + H+ + Anthranilate | nucleus | 3.7.1.3 | CNAG_02780 | -
3-Hydroxy-L-kynurenine hydrolase | H2O + 3-Hydroxy-L-kynurenine => L-Alanine + H+ + 3-Hydroxyanthranilate | nucleus | 3.7.1.3 | CNAG_02780 | -
Formylkynurenine hydrolase | L-Formylkynurenine + H2O => L-Alanine + H+ + Formylanthranilate | nucleus | 3.7.1.3 | CNAG_02780 | -
Indole-3-acetamide amidohydrolase | H2O + H+ + (Indol-3-yl)acetamide => Indole-3-acetate + Ammonia | cytoplasm | 3.5.1.4, 3.5.1.- | CNAG_02365 or CNAG_06482 | -
Indole-3-acetamide amidohydrolase | H2O + H+ + (Indol-3-yl)acetamide => Indole-3-acetate + Ammonia | mitochondria | 3.5.1.4, 3.5.1.- | CNAG_02365 or CNAG_06482 | -
melatonin,NADPH---hemoprotein reductase:oxygen oxidoreductase | Oxygen + Melatonin + 2 H+ + [Reduced NADPH---hemoprotein reductase] => H2O + 6-Hydroxymelatonin + [Oxidized NADPH---hemoprotein reductase] | endoplasmic reticulum | 1.14.14.1 | CNAG_01003 | -
L-tryptophan decarboxy-lyase | L-Tryptophan + H+ => Tryptamine + CO2 | cytoplasm | 4.1.1.28, 4.1.1.105 | CNAG_00966 or CNAG_00834 | -
indole-3-pyruvate,NADPH:oxygen oxidoreductase (1-hydroxylating, decarboxylating) | Oxygen + NADPH + Indolepyruvate + H+ => NADP+ + Indole-3-acetate + H2O + CO2 | cytoplasm | 1.14.13.168 | CNAG_00863 or CNAG_07389 or CNAG_02475 | -

Genes: CNAG_06628, CNAG_06010, CNAG_06018, CNAG_01078, CNAG_00735, CNAG_05113, CNAG_05820, CNAG_00026, CNAG_04553, CNAG_05378, CNAG_04308, CNAG_00861, CNAG_02734, CNAG_04531, CNAG_04080, CNAG_02868, CNAG_02793, CNAG_02780, CNAG_02365, CNAG_06482, CNAG_01003, CNAG_00966, CNAG_00834, CNAG_00863, CNAG_07389, CNAG_02475, CNAG_00575, CNAG_04981, CNAG_05256, CNAG_05015, CNAG_00490, CNAG_02918, CNAG_00524